UDP-alpha-D-xylose biosynthesis in Muriicola jejuensis

Class: Nucleotide-sugar biosynthesis. Proteins placed by automatic annotation (unreviewed entries).

Other members. Genes: GWK09_05195 (A0A6P0U9C0)
